Organism: Mucor ambiguus. Proteins placed by automatic annotation (unreviewed entries).

Sub-pathway: phosphatidylglycerol from CDP-diacylglycerol
Step 1 of 2: CDP-diacylglycerol--glycerol-3-phosphate 1-phosphatidyltransferase (EC 2.7.8.5). Genes: MAM1_0328d09725 (A0A0C9N2D1)
  a CDP-1,2-diacyl-sn-glycerol + sn-glycerol 3-phosphate = a 1,2-diacyl-sn-glycero-3-phospho-(1'-sn-glycero-3'-phosphate) + CMP + H(+) [RHEA:12593]

Pathway: phosphatidylglycerol biosynthesis (phospholipid metabolism) in Mucor ambiguus.
